One subsystem of 16bestgem Saccharina japonica, a genome-scale metabolic model of Saccharina japonica: 5 reactions and 24 genes.

- D-glucopyranose + ATP → ADP + H+ + D-glucopyranose 6-phosphate in the cytosol. hexokinase, encoded by (SJ13355) or (SJ04919) or (SJ07672) or (SJ19906) or (SJ12224).
- α-D-glucose 6-phosphate ⇌ β-D-fructofuranose 6-phosphate in the cytosol. beta-D-Glucose 6-phosphate ketol-isomerase, encoded by (SJ08179) or (SJ00085) or (SJ05004) or (SJ06599) or (SJ00085 and SJ08179).
- N-acetyl-D-glucosamine 6-phosphate ⇌ N-acetyl-α-D-glucosamine 1-phosphate in the cytosol. N-Acetyl-D-glucosamine 1-phosphate 1,6-phosphomutase, encoded by (SJ15296 and SJ11575 and SJ09338 and SJ22202 and SJ15294) or (SJ15928) or (SJ12467) or (SJ00042) or (SJ11575 and SJ22202 and SJ09338) or (SJ15294 and SJ15296).
- UTP + N-acetyl-α-D-glucosamine 1-phosphate + H+ → UDP-N-acetyl-α-D-glucosamine + diphosphate in the cytosol. UTP:N-acetyl-alpha-D-glucosamine-1-phosphate uridylyltransferase, encoded by (SJ06954) or (SJ08662) or (SJ16454) or (SJ08662 and SJ06954) or (SJ15134) or (SJ13252) or (SJ03148).
- UDP-N-acetyl-α-D-glucosamine ⇌ UDP-N-acetyl-α-D-galactosamine in the cytosol. UDP-N-acetylglucosamine 4-epimerase, encoded by SJ16452.

Subsystem: UDP-N-acetyl-D-galactosamine biosynthesis II